Pathway: Novobiocin biosynthesis - Shewanella violacea
KEGG pathway svo00401
Organism: Shewanella violacea (Prokaryotes > Bacteria > other Gammaproteobacteria > Shewanella)
Genes are placed on KEGG's reference pathway by orthology. The organism may not use every step.
Class: Metabolism > Biosynthesis of other secondary metabolites

## Reactions
  L-Tyrosine <=> 3-(4-Hydroxyphenyl)pyruvate. L-Tyrosine + 2-Oxoglutarate <=> 3-(4-Hydroxyphenyl)pyruvate + L-Glutamate (R00734, EC 2.6.1.1, 2.6.1.57, 2.6.1.9). Catalysed by aspartate aminotransferase: aspC-1 (SVI_2070); histidinol-phosphate aminotransferase: hisC (SVI_2490); aromatic-amino-acid transaminase: aspC-2 (SVI_2157).
  Prephenate => 3-(4-Hydroxyphenyl)pyruvate. Prephenate + NAD+ <=> 3-(4-Hydroxyphenyl)pyruvate + CO2 + NADH + H+ (R01728, EC 1.3.1.12). Catalysed by chorismate mutase / prephenate dehydrogenase: tyrA (SVI_0961).
